Organism: Altericroceibacterium endophyticum. Proteins placed by automatic annotation (unreviewed entries).

Sub-pathway: L-glutamate from L-proline
Step 2 of 2: L-glutamate gamma-semialdehyde dehydrogenase (EC 1.2.1.88); proline dehydrogenase (EC 1.5.5.2). Genes: putA (GRI91_09115, A0A6I4T7G2)
  L-glutamate 5-semialdehyde + NAD(+) + H2O = L-glutamate + NADH + 2 H(+) [RHEA:30235]
  L-proline + a quinone = (S)-1-pyrroline-5-carboxylate + a quinol + H(+) [RHEA:23784]

Pathway: L-proline degradation into L-glutamate (amino-acid degradation) in Altericroceibacterium endophyticum.
